5-phospho-alpha-D-ribose 1-diphosphate biosynthesis in Alicycliphilus denitrificans K601

Class: Metabolic intermediate biosynthesis. Proteins placed by automatic annotation (unreviewed entries).

Sub-pathway: 5-phospho-alpha-D-ribose 1-diphosphate from D-ribose 5-phosphate (route I)
Step 1 of 1: ribose-phosphate diphosphokinase (EC 2.7.6.1). Genes: prs (Alide2_0945, F4G8S9)
  D-ribose 5-phosphate + ATP = 5-phospho-alpha-D-ribose 1-diphosphate + AMP + H(+) [RHEA:15609]
